L-proline degradation into L-glutamate in Fibrisoma montanum

Class: Amino-acid degradation. Proteins placed by automatic annotation (unreviewed entries).

Sub-pathway: L-glutamate from L-proline
Step 2 of 2: L-glutamate gamma-semialdehyde dehydrogenase (EC 1.2.1.88). Genes: pruA (DYU11_28665, A0A418LXV8)
  L-glutamate 5-semialdehyde + NAD(+) + H2O = L-glutamate + NADH + 2 H(+) [RHEA:30235]
